Herpes simplex virus 1 infection - Malurus melanocephalus (red-backed fairy wren)
KEGG pathway mmea05168
Organism: Malurus melanocephalus (red-backed fairy wren) (Eukaryotes > Animals > Birds > Passeriformes)
The steps and any description are KEGG's general ones. This genome's genes are matched to them by orthology.
Class: Human Diseases > Infectious disease: viral

Interactions and regulation (reference wiring, genes placed by orthology):
  Key: -> activation, -| inhibition, => induced expression, =| repressed expression, --- binding, -+- dissociation, ..> indirect effect, -/- lost interaction, ... state change.
  TRAF2/TRAF5 ..> IKBKB/130582408 [IKBKA] (phosphorylation)
  IKBKB/130582408 [IKBKA] phosphorylates NFKBIA
  ITGB3 -> SRC
  SRC -> SYK
  SYK -> CARD9
  TLR2 -> MYD88
  MYD88 -> the complex of IRAK4 + TRAF6
  the complex of IRAK4 + TRAF6 -> 130582408 [IKBKA]; the complex of TAB1/TAB2 + MAP3K7
  the complex of TAB1/TAB2 + MAP3K7 -> IKBKB/130582408 [IKBKA]
  130582408 [IKBKA] -> IRF7
  IRF7 => 130573232 [IFNA]; 130575640 [IFNB]/130573264 [IFNB]
  NFKB1 => BIRC2; NFKB1
  TLR3 -> TICAM1
  TICAM1 -> the complex of IRAK4 + TRAF6
  NFKB1 => 130585266 [IL1B]; IL6; 130588477 [TNF]; IL12B
  RIGI -> MAVS
  MAVS -> the complex of IRAK4 + TRAF6; TRAF3
  TRAF3 -> the complex of IKBKE + TBK1
  the complex of IKBKE + TBK1 -> IRF7 (phosphorylation)
  IFIH1 -> MAVS
  CGAS -> Cyclic GMP-AMP
  Cyclic GMP-AMP -> STING1
  STING1 --- TBK1
  TBK1 -> IRF7
  EIF2AK1 group (EIF2AK1, EIF2AK2, EIF2AK3, EIF2AK4) phosphorylates EIF2S1
  PPP1CC/PPP1CB/PPP1CA -| EIF2S1 (dephosphorylation)
  2-5A -> RNASEL
  130573232 [IFNA]/130575640 [IFNB]/130573264 [IFNB] -> IFNAR1/IFNAR2
  IFNAR1/IFNAR2 --- JAK1
  JAK1 -> STAT1 (phosphorylation)
  STAT1 => EIF2AK1 group
  IFNG -> IFNGR1/130583755 [IFNGR2]
  IFNGR1/130583755 [IFNGR2] --- JAK1/JAK2
  JAK1/JAK2 -> STAT1 (phosphorylation)
  SOCS3 -| JAK1
  the complex of PDIA3 + CALR --- 130587343 [MHC1] group (130587343 [MHC1], 130587344 [MHC1], 130587791 [MHC1], 130587875 [MHC1], 130588048 [MHC1], 130588108 [MHC1])
  130587343 [MHC1] group --- B2M/130587796 [B2M]
  CD74 --- 130587010 [MHC2] group (130587010 [MHC2], 130587298 [MHC2], 130587794 [MHC2], 130587795 [MHC2], 130588442 [MHC2], 130588576 [MHC2], 130588593 [MHC2])
  SRPK1 -> SRSF1 group (SRSF1, SRSF2, SRSF3, SRSF4, SRSF5, SRSF6, 130574218 [SRSF4_5_6], 130584906 [SRSF7], 130584908 [SRSF7]) (phosphorylation)
  PIK3CA group (PIK3CA, PIK3CD, PIK3CB, PIK3R2, PIK3R3, 130572286 [PIK3R1_2_3], 130582513 [PIK3R1_2_3]) -> Phosphatidylinositol-3,4,5-trisphosphate
  Phosphatidylinositol-3,4,5-trisphosphate -> AKT3/AKT1/130587587 [AKT]
  AKT3/AKT1/130587587 [AKT] -| the complex of TSC1 + TSC2
  the complex of TSC1 + TSC2 -| RHEB
  RHEB -> MTOR
  FASLG -> FAS
  FAS -> FADD
  FADD -> 130579140 [CASP8]/130579159 [CASP8]
  130579140 [CASP8]/130579159 [CASP8] -> CASP3; BID
  BID -> BAX
  BAX -> 130573198 [CYC]
  130573198 [CYC] -> CASP9
  CASP9 -> CASP3
  130588477 [TNF] -> TNFRSF1A
  TNFRSF1A -> TRADD (indirect effect)
  TRADD -> FADD
  APAF1 -> CASP9

Genes:
  TRAF2 (130584583): TNF receptor-associated factor 2 isoform X1 [K03173; EC 2.3.2.27]
  TRAF5 (130573002): TNF receptor-associated factor 5 isoform X1 [K09849]
  IKBKB (130584481): inhibitor of nuclear factor kappa-B kinase subunit beta isoform X1 [K07209; EC 2.7.11.10]
  130582408: inhibitor of nuclear factor kappa-B kinase subunit alpha [K04467; EC 2.7.11.10]
  NFKBIA (130573545): NF-kappa-B inhibitor alpha [K04734]
  NFKB1 (130584261): nuclear factor NF-kappa-B p105 subunit [K02580]
  BIRC2 (130576282): baculoviral IAP repeat-containing protein 2 isoform X1 [K16060]
  NECTIN1 (130584844): nectin-1 isoform X1 [K06081]
  PTPN11 (130580510): tyrosine-protein phosphatase non-receptor type 11 [K07293; EC 3.1.3.48]
  ITGB3 (130583463): integrin beta-3 isoform X1 [K06493]
  SRC (130580703): proto-oncogene tyrosine-protein kinase Src isoform X1 [K05704; EC 2.7.10.2]
  SYK (130584794): tyrosine-protein kinase SYK [K05855; EC 2.7.10.2]
  CARD9 (130582251): caspase recruitment domain-containing protein 9 isoform X1 [K12794]
  130575640: interferon-like [K05415]
  130573264: interferon-like [K05415]
  C5 (130577527): complement C5 [K03994]
  TLR2 (130579325): toll-like receptor 2 [K10159]
  MYD88 (130573168): myeloid differentiation primary response protein MyD88 [K04729]
  IRF7 (130576644): interferon regulatory factor 7 [K09447]
  TLR3 (130575957): toll-like receptor 3 [K05401]
  TICAM1 (130585555): TIR domain-containing adapter molecule 1 [K05842]
  IRAK4 (130573609): interleukin-1 receptor-associated kinase 4 [K04733; EC 2.7.11.1]
  TRAF6 (130578096): TNF receptor-associated factor 6 isoform X1 [K03175; EC 2.3.2.27]
  MAP3K7 (130581367): mitogen-activated protein kinase kinase kinase 7 isoform X1 [K04427; EC 2.7.11.25]
  TAB1 (130587694): TGF-beta-activated kinase 1 and MAP3K7-binding protein 1 isoform X1 [K04403]
  TAB2 (130572351): TGF-beta-activated kinase 1 and MAP3K7-binding protein 2 [K04404]
  130585266: interleukin-1 beta-like isoform X1 [K04519]
  IL6 (130584730): interleukin-6 [K05405]
  130588477: tumor necrosis factor-like [K03156]
  IL12B (130583417): interleukin-12 subunit beta [K05425]
  RIGI (130577580): antiviral innate immune response receptor RIG-I [K12646; EC 5.6.2.6]
  IFIH1 (130574424): interferon-induced helicase C domain-containing protein 1 [K12647; EC 5.6.2.6]
  MAVS (130575428): mitochondrial antiviral-signaling protein [K12648]
  TRAF3 (130573359): TNF receptor-associated factor 3 isoform X1 [K03174]
  IKBKE (130586693): inhibitor of nuclear factor kappa-B kinase subunit epsilon [K07211; EC 2.7.11.10]
  TBK1 (130579914): serine/threonine-protein kinase TBK1 isoform X1 [K05410; EC 2.7.11.10]
  130573232: interferon alpha-2-like [K05414]
  CGAS (130575061): cyclic GMP-AMP synthase [K17834; EC 2.7.7.86]
  STING1 (130580293): stimulator of interferon genes protein [K12654]
  PPP1CC (130580351): serine/threonine-protein phosphatase PP1-gamma catalytic subunit [K06269; EC 3.1.3.16]
  PPP1CB (130576505): serine/threonine-protein phosphatase PP1-beta catalytic subunit [K06269; EC 3.1.3.16]
  PPP1CA (130580061): serine/threonine-protein phosphatase PP1-alpha catalytic subunit [K06269; EC 3.1.3.16]
  EIF2AK1 (130585704): LOW QUALITY PROTEIN: eukaryotic translation initiation factor 2-alpha kinase 1 [K16194; EC 2.7.11.1]
  EIF2AK2 (130588839): interferon-induced, double-stranded RNA-activated protein kinase [K16195; EC 2.7.11.1]
  EIF2AK3 (130589245): eukaryotic translation initiation factor 2-alpha kinase 3 [K08860; EC 2.7.11.1]
  EIF2AK4 (130578756): eIF-2-alpha kinase GCN2 [K16196; EC 2.7.11.1]
  EIF2S1 (130574313): eukaryotic translation initiation factor 2 subunit 1 [K03237]
  EIF2B1 (130580986): translation initiation factor eIF-2B subunit alpha isoform X1 [K03239]
  EIF2B2 (130578414): translation initiation factor eIF-2B subunit beta [K03754]
  EIF2B3 (130589302): translation initiation factor eIF-2B subunit gamma [K03241]
  EIF2B4 (130587206): translation initiation factor eIF-2B subunit delta [K03680]
  EIF2B5 (130574130): translation initiation factor eIF-2B subunit epsilon [K03240]
  RNASEL (130583584): 2-5A-dependent ribonuclease [K01165]
  HCFC2 (130586544): host cell factor 2 isoform X1 [K27390]
  POU2F1 (130588932): POU domain, class 2, transcription factor 1 isoform X1 [K09364]
  POU2F3 (130582841): POU domain, class 2, transcription factor 3 [K09364]
  IFNAR1 (130583758): interferon alpha/beta receptor 1 [K05130]
  IFNAR2 (130583760): interferon alpha/beta receptor 2 [K05131]
  SOCS3 (130582009): suppressor of cytokine signaling 3 [K04696]
  JAK1 (130576053): tyrosine-protein kinase JAK1 [K11217; EC 2.7.10.2]
  STAT1 (130578196): signal transducer and activator of transcription 1-alpha/beta [K11220]
  130586392: zinc finger protein 345-like isoform X1 [K09228]
  130586703: zinc finger protein 239-like isoform X1 [K09228]
  130587988: LOW QUALITY PROTEIN: zinc finger protein 239-like [K09228]
  130587989: zinc finger protein 239-like [K09228]
  130588054: zinc finger protein 239-like [K09228]
  130588236: zinc finger protein 239-like [K09228]
  130588246: zinc finger protein 239-like [K09228]
  130588247: LOW QUALITY PROTEIN: zinc finger protein 239-like [K09228]
  130588275: zinc finger protein 239-like [K09228]
  130588286: LOW QUALITY PROTEIN: zinc finger protein 239-like [K09228]
  130588287: zinc finger protein 19-like [K09228]
  130588583: zinc finger protein 239-like [K09228]
  130588610: zinc finger protein 397-like [K09228]
  130588634: zinc finger protein 551-like [K09228]
  130588646: zinc finger protein with KRAB and SCAN domains 1-like [K09228]
  130588651: zinc finger protein 239-like [K09228]
  130588693: zinc finger protein 397-like [K09228]
  130574569: zinc finger protein 398-like [K09228]
  130574584: zinc finger protein 282-like [K09228]
  IFNG (130580121): interferon gamma [K04687]
  IFNGR1 (130576340): interferon gamma receptor 1 [K05132]
  130583755: interferon gamma receptor 2-like [K05133]
  JAK2 (130581802): tyrosine-protein kinase JAK2 [K04447; EC 2.7.10.2]
  PDIA3 (130585740): protein disulfide-isomerase A3 [K08056; EC 5.3.4.1]
  CALR (130588090): calreticulin [K08057]
  130587343: H-2 class I histocompatibility antigen, Q9 alpha chain-like [K06751]
  130587344: H-2 class I histocompatibility antigen, Q9 alpha chain-like [K06751]
  130587791: class I histocompatibility antigen, F10 alpha chain-like [K06751]
  130587875: class I histocompatibility antigen, F10 alpha chain-like isoform X1 [K06751]
  130588048: class I histocompatibility antigen, F10 alpha chain-like [K06751]
  130588108: class I histocompatibility antigen, F10 alpha chain-like [K06751]
  B2M (130582055): beta-2-microglobulin [K08055]
  130587796: beta-2-microglobulin-like [K08055]
  130587010: LOW QUALITY PROTEIN: HLA class II histocompatibility antigen, DQ beta 1 chain-like [K06752]
  130587298: H-2 class II histocompatibility antigen, A-U alpha chain-like [K06752]
  130587794: LOW QUALITY PROTEIN: SLA class II histocompatibility antigen, DQ haplotype C beta chain-like [K06752]
  130587795: HLA class II histocompatibility antigen, DR beta 3 chain-like [K06752]
  130588442: HLA class II histocompatibility antigen, DM beta chain-like [K06752]
  130588576: H-2 class II histocompatibility antigen, I-E beta chain-like [K06752]
  130588593: LOW QUALITY PROTEIN: H-2 class II histocompatibility antigen, I-E beta chain-like [K06752]
  CD74 (130579359): HLA class II histocompatibility antigen gamma chain isoform X1 [K06505]
  PIK3CA (130581543): phosphatidylinositol 4,5-bisphosphate 3-kinase catalytic subunit alpha isoform isoform X1 [K00922; EC 2.7.1.153]
  PIK3CD (130579313): phosphatidylinositol 4,5-bisphosphate 3-kinase catalytic subunit delta isoform [K00922; EC 2.7.1.153]
  PIK3CB (130580167): phosphatidylinositol 4,5-bisphosphate 3-kinase catalytic subunit beta isoform [K00922; EC 2.7.1.153]
  PIK3R2 (130586288): phosphatidylinositol 3-kinase regulatory subunit beta [K02649]
  130572286: phosphatidylinositol 3-kinase regulatory subunit alpha [K02649]
  130582513: phosphatidylinositol 3-kinase regulatory subunit alpha-like isoform X1 [K02649]
  PIK3R3 (130589279): phosphatidylinositol 3-kinase regulatory subunit gamma [K02649]
  130587587: RAC-beta serine/threonine-protein kinase-like [K04456; EC 2.7.11.1]
  AKT3 (130588807): RAC-gamma serine/threonine-protein kinase [K04456; EC 2.7.11.1]
  AKT1 (130584616): RAC-alpha serine/threonine-protein kinase [K04456; EC 2.7.11.1]
  TSC1 (130576706): hamartin isoform X1 [K07206]
  TSC2 (130576502): tuberin isoform X1 [K07207]
  RHEB (130573151): GTP-binding protein Rheb [K07208]
  MTOR (130583073): serine/threonine-protein kinase mTOR isoform X1 [K07203; EC 2.7.11.1]
  SRPK1 (130584311): SRSF protein kinase 1 isoform X1 [K15409; EC 2.7.11.1]
  SRSF1 (130585986): serine/arginine-rich splicing factor 1 [K12890]
  SRSF2 (130581048): serine/arginine-rich splicing factor 2 [K12891]
  SRSF3 (130578844): serine/arginine-rich splicing factor 3 [K12892]
  SRSF4 (130581225): serine/arginine-rich splicing factor 4 [K12893]
  SRSF5 (130574039): serine/arginine-rich splicing factor 5 isoform X1 [K12893]
  130574218: serine/arginine-rich splicing factor 5-like [K12893]
  SRSF6 (130579688): serine/arginine-rich splicing factor 6 [K12893]
  130584906: serine/arginine-rich splicing factor 7-like [K12896]
  130584908: serine/arginine-rich splicing factor 7 isoform X1 [K12896]
  ALYREF (130582002): THO complex subunit 4 [K12881]
  FASLG (130577415): tumor necrosis factor ligand superfamily member 6 [K04389]
  FAS (130576365): tumor necrosis factor receptor superfamily member 6 [K04390]
  TNFRSF1A (130585550): tumor necrosis factor receptor superfamily member 1A [K03158]
  TRADD (130572707): tumor necrosis factor receptor type 1-associated DEATH domain protein [K03171]
  FADD (130577552): FAS-associated death domain protein [K02373]
  130579140: caspase-8-like [K04398; EC 3.4.22.61]
  130579159: caspase-8-like [K04398; EC 3.4.22.61]
  BID (130588951): BH3-interacting domain death agonist [K04726]
  BAX (130586922): apoptosis regulator BAX isoform X1 [K02159]
  BCL2 (130577633): apoptosis regulator Bcl-2 [K02161]
  BCL2L1 (130573542): bcl-2-like protein 1 [K04570]
  130573198: cytochrome c [K08738]
  APAF1 (130585402): apoptotic protease-activating factor 1 isoform X1 [K02084]
  CASP9 (130585066): caspase-9 isoform X1 [K04399; EC 3.4.22.62]
  CASP3 (130575942): caspase-3 [K02187; EC 3.4.22.56]
